Organism: Acinetobacter gerneri DSM 14967 = CIP 107464 = MTCC 9824. Proteins placed by automatic annotation (unreviewed entries).

Sub-pathway: L-threonine from L-aspartate
Step 1 of 5: aspartate kinase (EC 2.7.2.4). Genes: F960_01644 (N8ZS28)
  L-aspartate + ATP = 4-phospho-L-aspartate + ADP [RHEA:23776]
Step 2 of 5: aspartate-semialdehyde dehydrogenase (EC 1.2.1.11). Genes: asd (F960_00587, N8ZNF7)
  L-aspartate 4-semialdehyde + phosphate + NADP(+) = 4-phospho-L-aspartate + NADPH + H(+) [RHEA:24284]
Step 3 of 5: homoserine dehydrogenase (EC 1.1.1.3). Genes: F960_03802 (N8ZKW6)
  L-homoserine + NAD(+) = L-aspartate 4-semialdehyde + NADH + H(+) [RHEA:15757]
Step 4 of 5: homoserine kinase (EC 2.7.1.39). Genes: thrB (F960_04133, N8ZDI6)
  L-homoserine + ATP = O-phospho-L-homoserine + ADP + H(+) [RHEA:13985]
Step 5 of 5: threonine synthase (EC 4.2.3.1). Genes: F960_03803 (N8ZF89)
  O-phospho-L-homoserine + H2O = L-threonine + phosphate [RHEA:10840]

Pathway: L-threonine biosynthesis (amino-acid biosynthesis) in Acinetobacter gerneri DSM 14967 = CIP 107464 = MTCC 9824.
